# Homologous recombination - Panthera pardus (leopard)
KEGG pathway ppad03440
Organism: Panthera pardus (leopard) (Eukaryotes > Animals > Mammals > Carnivora)
Projected from a reference pathway through KEGG orthologs, so not all of it need apply to this organism.
Class: Genetic Information Processing > Replication and repair

Interactions and regulation (reference wiring, genes placed by orthology):
  Key: -> activation, -| inhibition, => induced expression, =| repressed expression, --- binding, -+- dissociation, ..> indirect effect, -/- lost interaction, ... state change.
  ATM phosphorylates BRCA1
  BRCA1 --- BRIP1; BARD1; RBBP8; PALB2; ABRAXAS1
  BRCA1 is linked to BRCA2 and 109263230 [SHFM1] (relation type not given)
  RBBP8 --- MRE11
  BRIP1 --- TOPBP1
  BRCA2 --- 109263230 [SHFM1]
  PALB2 --- BRCA2
  RAD50 --- MRE11; RBBP8
  RAD50 is linked to NBN (relation type not given)
  BABAM1 --- BABAM2; BRCC3; ABRAXAS1
  BABAM1 is linked to UIMC1 (relation type not given)
  SYCP3/109261417 [SYCP3] -| BRCA2

Genes:
  PNPT1 (109253112): polyribonucleotide nucleotidyltransferase [K00962; EC 2.7.7.8]
  CDK1 (109264295): cyclin-dependent kinase 1 [K02087; EC 2.7.11.22, 2.7.11.23]
  CDK2 (109270309): cyclin-dependent kinase 2 isoform X1 [K02206; EC 2.7.11.22]
  MCM5 (109265495): DNA replication licensing factor MCM5 [K02209; EC 5.6.2.3]
  MCM7 (109251264): DNA replication licensing factor MCM7 isoform X1 [K02210; EC 5.6.2.3]
  MCM4 (109254737): DNA replication licensing factor MCM4 [K02212; EC 5.6.2.3]
  CHEK1 (109257420): serine/threonine-protein kinase Chk1 [K02216; EC 2.7.11.1]
  POLD2 (109267913): DNA polymerase delta subunit 2 [K02328]
  MCM2 (109256037): DNA replication licensing factor MCM2 [K02540; EC 5.6.2.3]
  MCM3 (109271744): DNA replication licensing factor MCM3 [K02541; EC 5.6.2.3]
  MCM6 (109270350): DNA replication licensing factor MCM6 [K02542; EC 5.6.2.3]
  RAD1 (109267717): cell cycle checkpoint protein [K02830; EC 3.1.11.2]
  109249679: single-strand DNA-binding protein [K03111]
  SSBP1 (109269126): single-stranded DNA-binding protein, mitochondrial isoform X1 [K03111]
  TOP3A (109245783): DNA topoisomerase III [K03165; EC 5.6.2.1]
  TOP3B (109259718): DNA topoisomerase III [K03165; EC 5.6.2.1]
  POLD3 (109267190): DNA polymerase delta subunit 3 isoform X1 [K03504]
  POLD4 (109246836): DNA polymerase delta subunit 4 [K03505]
  TP53 (109245932): cellular tumor antigen p53 [K04451]
  RAD51 (109263150): DNA repair protein RAD51 homolog 1 [K04482]
  ATM (109278700): serine-protein kinase ATM isoform X1 [K04728; EC 2.7.11.1]
  ATR (109260360): serine/threonine-protein kinase ATR [K06640; EC 2.7.11.1]
  CHEK2 (109253543): serine/threonine-protein kinase Chk2 isoform X1 [K06641; EC 2.7.11.1]
  RAD17 (109275041): cell cycle checkpoint protein [K06662]
  RPA1 (109255140): replication protein A 70 kDa DNA-binding subunit [K07466]
  MLH1 (109248723): DNA mismatch repair protein MLH1 [K08734]
  MSH6 (109247090): DNA mismatch repair protein MSH6 [K08737]
  BRCA2 (109266065): breast cancer type 2 susceptibility protein isoform X1 [K08775]
  MUS81 (109246763): crossover junction endonuclease MUS81 [K08991; EC 3.1.22.-]
  SLX4 (109278437): structure-specific endonuclease subunit SLX4 [K10484]
  109246571: ubiquitin-conjugating enzyme E2 N-like [K10580; EC 2.3.2.23]
  UBE2N (109265332): ubiquitin-conjugating enzyme E2 N [K10580; EC 2.3.2.23]
  109275882: ubiquitin-conjugating enzyme E2 N-like [K10580; EC 2.3.2.23]
  HERC2 (109260138): E3 ubiquitin-protein ligase HERC2 isoform X1 [K10595; EC 2.3.2.26]
  BRCA1 (109258507): breast cancer type 1 susceptibility protein isoform X1 [K10605; EC 2.3.2.27]
  RAD18 (109254402): E3 ubiquitin-protein ligase RAD18 isoform X1 [K10627; EC 2.3.2.27]
  RNF8 (109271549): E3 ubiquitin-protein ligase RNF8 isoform X1 [K10667; EC 2.3.2.27]
  BARD1 (109265111): BRCA1-associated RING domain protein 1 isoform X1 [K10683]
  UBE2V2 (109254739): ubiquitin-conjugating enzyme E2 variant [K10704]
  UBE2V1 (109272285): ubiquitin-conjugating enzyme E2 variant [K10704]
  TOPBP1 (109259301): topoisomerase (DNA) II binding protein 1 [K10728]
  RECQL4 (109258343): ATP-dependent DNA helicase Q4 [K10730; EC 5.6.2.4]
  RPA2 (109256815): replication protein A 32 kDa subunit [K10739]
  RPA3 (109263738): replication protein A 14 kDa subunit [K10740]
  DNA2 (109264332): DNA replication ATP-dependent helicase/nuclease DNA2 isoform X1 [K10742; EC 5.6.2.3, 3.1.-.-]
  EXO1 (109251427): exonuclease 1 [K10746; EC 3.1.-.-]
  LIG1 (109252882): LOW QUALITY PROTEIN: DNA ligase 1 [K10747; EC 6.5.1.1, 6.5.1.6, 6.5.1.7]
  MRE11 (109267362): double-strand break repair protein MRE11 [K10865]
  RAD50 (109250889): DNA repair protein RAD50 [K10866; EC 3.6.-.-]
  NBN (109269461): nibrin [K10867]
  RAD51B (109268274): RAD51-like protein 1 [K10869]
  RAD51C (109247195): RAD51-like protein 2 [K10870]
  RAD51D (109251942): RAD51-like protein 3 [K10871]
  RAD52 (109276238): DNA repair and recombination protein RAD52 [K10873]
  RAD54L (109266947): DNA repair and recombination protein RAD54 and RAD54-like protein [K10875; EC 5.6.2.-]
  RAD54B (109269505): DNA repair and recombination protein RAD54B [K10877; EC 5.6.2.-]
  XRCC2 (109252406): DNA-repair protein XRCC2 [K10879]
  XRCC3 (109257780): DNA-repair protein XRCC3 [K10880]
  109263230: 26S proteasome complex subunit DSS1-like [K10881]
  FANCM (109268528): fanconi anemia group M protein [K10896]
  PALB2 (109255554): partner and localizer of BRCA2 [K10897]
  WRN (109277274): werner syndrome ATP-dependent helicase [K10900; EC 5.6.2.4]
  BLM (109273479): bloom syndrome protein [K10901; EC 5.6.2.4]
  RECQL5 (109276924): ATP-dependent DNA helicase Q5 [K10902; EC 5.6.2.4]
  HUS1 (109267957): HUS1 checkpoint protein [K10903]
  ATRIP (109247761): ATR interacting protein [K10905]
  RMI1 (109251710): RecQ-mediated genome instability protein 1 [K10990]
  RAD9A (109246845): cell cycle checkpoint control protein RAD9A [K10994; EC 3.1.11.2]
  109247286: histone H2A.Z [K11251]
  109247998: histone H2A-Bbd type 1-like [K11251]
  109250833: core histone macro-H2A.1 isoform X1 [K11251]
  109252578: histone H2A type 1-E-like [K11251]
  109252588: histone H2A type 1 [K11251]
  109252589: histone H2A type 1 [K11251]
  109252590: histone H2A type 1-C [K11251]
  109252591: histone H2A type 1-E [K11251]
  109252592: histone H2A type 1-E [K11251]
  109252594: histone H2A type 1-H-like [K11251]
  109252595: histone H2A type 1-E [K11251]
  109252596: histone H2A type 1-E [K11251]
  109252597: histone H2A type 1-E [K11251]
  109252598: histone H2A type 1-H-like [K11251]
  109252599: histone H2A type 1-E-like [K11251]
  109252657: histone H2A type 1-E [K11251]
  109252668: histone H2A type 1-H-like [K11251]
  109252671: histone H2A type 1-C-like [K11251]
  109252680: histone H2A-IV-like [K11251]
  109257036: histone H2A type 2-C isoform X1 [K11251]
  109257037: histone H2A type 2-A [K11251]
  109257038: histone H2A type 2-B [K11251]
  109257039: histone H2A type 2-B [K11251]
  109259330: histone H2A-Bbd type 1-like [K11251]
  109259599: histone H2A type 3 [K11251]
  109260878: histone H2A-Bbd type 2/3-like [K11251]
  109260937: histone H2A-Bbd type 2/3-like [K11251]
  109260939: histone H2A-Bbd type 2/3-like [K11251]
  109261801: histone H2A-Bbd type 2/3-like [K11251]
  109264360: core histone macro-H2A.2 [K11251]
  109267932: histone H2A.V isoform X1 [K11251]
  109268650: histone H2A.J [K11251]
  109278537: histone H2AX [K11251]
  PDS5A (109246060): sister chromatid cohesion protein PDS5 homolog A [K11267]
  PDS5B (109266064): sister chromatid cohesion protein PDS5 homolog B isoform X1 [K11267]
  109252569: histone H1.4-like [K11275]
  H1-5 (109252570): histone H1.5 [K11275]
  109252571: histone H1.3 [K11275]
  H1-6 (109252577): histone H1t-like [K11275]
  H1-1 (109252745): histone H1.1 [K11275]
  BRCC3 (109260883): lys-63-specific deubiquitinase BRCC36 isoform X1 [K11864; EC 3.4.19.-]
  BABAM2 (109266563): BRCA1-A complex subunit BRE isoform X1 [K12173]
  109256536: structure-specific endonuclease subunit SLX1 [K15078; EC 3.6.1.-]
  PIF1 (109262852): ATP-dependent DNA helicase PIF1 [K15255; EC 5.6.2.3]
  GEN1 (109268216): holliday junction resolvase GEN1/YEN1 [K15338; EC 3.1.-.-]
  BRIP1 (109256119): fanconi anemia group J protein [K15362; EC 5.6.2.3]
  RMI2 (109278325): RecQ-mediated genome instability protein 2 [K15365]
  PIAS4 (109255978): E3 SUMO-protein ligase PIAS4 isoform X1 [K16065; EC 2.3.2.27]
  109261417: synaptonemal complex protein 3 [K19528]
  SYCP3 (109265409): synaptonemal complex protein 3 [K19528]
  RBBP8 (109276498): DNA endonuclease RBBP8 [K20773; EC 3.1.-.-]
  ABRAXAS1 (109276526): BRCA1-A complex subunit Abraxas [K20774]
  UIMC1 (109267565): BRCA1-A complex subunit RAP80 [K20775]
  BABAM1 (109247565): BRISC and BRCA1-A complex member 1 [K20776]
  RNF168 (109266547): E3 ubiquitin-protein ligase RNF168 [K20779; EC 2.3.2.31]
  MDC1 (109249504): mediator of DNA damage checkpoint protein 1 [K20780]
  TP53BP1 (109263082): tumor suppressor p53-binding protein 1 isoform X1 [K20915]
  NSMCE2 (109273157): E3 SUMO-protein ligase NSE2 isoform X1 [K22756; EC 2.3.2.-]
  FIGNL1 (109267967): fidgetin-like protein 1 [K22766; EC 5.6.2.-]
  SMC5 (109275413): structural maintenance of chromosomes protein 5 [K22803]
  SMC6 (109268186): structural maintenance of chromosomes protein 6 [K22804]
  SPIDR (109254729): DNA repair-scaffolding protein [K22806]
  NSMCE3 (109273322): non-structural maintenance of chromosomes element 3 [K22823]
  NSMCE4A (109272998): non-structural maintenance of chromosomes element 4 [K22825]
  ZSWIM7 (109245815): zinc finger SWIM domain-containing protein 7 [K25770]
